Organism: Eragrostis curvula
Source: MapMan bin assignment (PLAZA 5.0)

Phosphatidylinositol kinase component (1):
EJB05_35086

Regulatory component RAPTOR (2):
EJB05_03016, EJB05_29971

Regulatory component LST8 (1):
EJB05_36208

MapMan bin: Multi-process regulation > TOR (Target Of Rapamycin) signalling > TORC complex
Identifier: 27.10.1
Parent bin: Multi-process regulation > TOR (Target Of Rapamycin) signalling
Child terms with annotated genes: Multi-process regulation > TOR (Target Of Rapamycin) signalling > TORC complex > phosphatidylinositol kinase component TOR (1); Multi-process regulation > TOR (Target Of Rapamycin) signalling > TORC complex > regulatory component RAPTOR (2); Multi-process regulation > TOR (Target Of Rapamycin) signalling > TORC complex > regulatory component LST8 (1)
